L-tryptophan biosynthesis in Nocardiopsis algeriensis

Class: Amino-acid biosynthesis. Proteins placed by automatic annotation (unreviewed entries).

Sub-pathway: L-tryptophan from chorismate
Step 1 of 5: anthranilate synthase (EC 4.1.3.27). Genes: FHS13_003197 (A0A841IQU3)
  chorismate + L-glutamine = anthranilate + pyruvate + L-glutamate + H(+) [RHEA:21732]
Step 2 of 5: anthranilate phosphoribosyltransferase (EC 2.4.2.18). Genes: trpD (FHS13_001243, A0A841ISZ2)
  N-(5-phospho-beta-D-ribosyl)anthranilate + diphosphate = 5-phospho-alpha-D-ribose 1-diphosphate + anthranilate [RHEA:11768]
Step 4 of 5: indole-3-glycerol-phosphate synthase (EC 4.1.1.48). Genes: trpC (FHS13_003363, A0A841ISW6)
  1-(2-carboxyphenylamino)-1-deoxy-D-ribulose 5-phosphate + H(+) = (1S,2R)-1-C-(indol-3-yl)glycerol 3-phosphate + CO2 + H2O [RHEA:23476]
Step 5 of 5: tryptophan synthase (EC 4.2.1.20). Genes: trpB (FHS13_003362, A0A841IRT9), trpA (FHS13_003361, A0A841ITA0)
  (1S,2R)-1-C-(indol-3-yl)glycerol 3-phosphate + L-serine = D-glyceraldehyde 3-phosphate + L-tryptophan + H2O [RHEA:10532]
